A KEGG organism pathway
Organism: Clostridium thermosuccinogenes (Prokaryotes > Bacteria > Clostridia > Clostridium)
Derived from the reference map by orthology, which does not show that the pathway is active here.

[Reaction sequence 1]
(1) 5-Phospho-alpha-D-ribose 1-diphosphate <=> 1-(5-Phospho-D-ribosyl)-ATP. 1-(5-Phospho-D-ribosyl)-ATP + Diphosphate <=> ATP + 5-Phospho-alpha-D-ribose 1-diphosphate (R01071, EC 2.4.2.17). Catalysed by ATP phosphoribosyltransferase: CDO33_17980; ATP phosphoribosyltransferase regulatory subunit: hisZ (CDO33_17985).
(2) 1-(5-Phospho-D-ribosyl)-ATP => Phosphoribosyl-AMP. 1-(5-Phospho-D-ribosyl)-ATP + H2O <=> Phosphoribosyl-AMP + Diphosphate (R04035, EC 3.6.1.31). Catalysed by phosphoribosyl-AMP cyclohydrolase / phosphoribosyl-ATP pyrophosphohydrolase: CDO33_17935.
(3) Phosphoribosyl-AMP => 5-(5-Phospho-D-ribosylaminoformimino)-1-(5-phosphoribosyl)-imidazole-4-carboxamide. Phosphoribosyl-AMP + H2O <=> 5-(5-Phospho-D-ribosylaminoformimino)-1-(5-phosphoribosyl)-imidazole-4-carboxamide (R04037, EC 3.5.4.19). Catalysed by phosphoribosyl-AMP cyclohydrolase / phosphoribosyl-ATP pyrophosphohydrolase: CDO33_17935.
(4) 5-(5-Phospho-D-ribosylaminoformimino)-1-(5-phosphoribosyl)-imidazole-4-carboxamide <=> N-(5'-Phospho-D-1'-ribulosylformimino)-5-amino-1-(5''-phospho-D-ribosyl)-4-imidazolecarboxamide (R04640, EC 5.3.1.16). Catalysed by phosphoribosylformimino-5-aminoimidazole carboxamide ribotide isomerase: hisA (CDO33_17945).
(5) N-(5'-Phospho-D-1'-ribulosylformimino)-5-amino-1-(5''-phospho-D-ribosyl)-4-imidazolecarboxamide => D-erythro-1-(Imidazol-4-yl)glycerol 3-phosphate. N-(5'-Phospho-D-1'-ribulosylformimino)-5-amino-1-(5''-phospho-D-ribosyl)-4-imidazolecarboxamide + L-Glutamine <=> D-erythro-1-(Imidazol-4-yl)glycerol 3-phosphate + 1-(5'-Phosphoribosyl)-5-amino-4-imidazolecarboxamide + L-Glutamate (R04558, EC 4.3.2.10). Catalysed by imidazole glycerol-phosphate synthase subunit HisF: CDO33_17940; imidazole glycerol-phosphate synthase subunit HisH: hisH (CDO33_17950).
(6) D-erythro-1-(Imidazol-4-yl)glycerol 3-phosphate => 3-(Imidazol-4-yl)-2-oxopropyl phosphate. D-erythro-1-(Imidazol-4-yl)glycerol 3-phosphate <=> 3-(Imidazol-4-yl)-2-oxopropyl phosphate + H2O (R03457, EC 4.2.1.19). Catalysed by imidazoleglycerol-phosphate dehydratase: hisB (CDO33_17965).
(7) 3-(Imidazol-4-yl)-2-oxopropyl phosphate <=> L-Histidinol phosphate. L-Histidinol phosphate + 2-Oxoglutarate <=> 3-(Imidazol-4-yl)-2-oxopropyl phosphate + L-Glutamate (R03243, EC 2.6.1.9). Catalysed by histidinol-phosphate aminotransferase: CDO33_17970.
(8) L-Histidinol phosphate => L-Histidinol. L-Histidinol phosphate + H2O <=> L-Histidinol + Orthophosphate (R03013, EC 3.1.3.15). Catalysed by histidinol-phosphatase (PHP family): CDO33_08840.
(9) L-Histidinol => L-Histidinal. L-Histidinol + NAD+ <=> L-Histidinal + NADH + H+ (R03012, EC 1.1.1.23). Catalysed by histidinol dehydrogenase: hisD (CDO33_17975).
(10) L-Histidinal => L-Histidine. L-Histidinal + H2O + NAD+ <=> L-Histidine + NADH + H+ (R01163, EC 1.1.1.23). Catalysed by histidinol dehydrogenase: hisD.

Name of this pathway: Histidine metabolism - Clostridium thermosuccinogenes
KEGG pathway cthd00340
Class: Metabolism > Amino acid metabolism

[Modules complete in this genome]
- Histidine biosynthesis, PRPP => histidine (M00026)
